# Cell cycle organisation > mitosis and meiosis > meiotic recombination > meiotic double strand break processing > MRE11-RAD50-NBS1 (MRN) complex > component MRE11

Organism: Ceratophyllum demersum
Source: MapMan bin assignment (PLAZA 5.0)

Genes assigned to this bin (1):
- CDE12G0672

Identifier: 13.3.5.3.1.1
Parent bin: Cell cycle organisation > mitosis and meiosis > meiotic recombination > meiotic double strand break processing > MRE11-RAD50-NBS1 (MRN) complex
